Organism: Enterobacter cloacae subsp. cloacae ATCC 13047. Proteins placed by automatic annotation (unreviewed entries).

Sub-pathway: menaquinol from 1,4-dihydroxy-2-naphthoate
Step 1 of 2: 1,4-dihydroxy-2-naphthoate polyprenyltransferase (EC 2.5.1.74). Genes: menA (ECL_05047, A0A0H3CTJ7)
  an all-trans-polyprenyl diphosphate + 1,4-dihydroxy-2-naphthoate + H(+) = a 2-demethylmenaquinol + CO2 + diphosphate [RHEA:26478]
Step 2 of 2: demethylmenaquinone methyltransferase (EC 2.1.1.163); 2-methoxy-6-polyprenyl-1,4-benzoquinol methylase (EC 2.1.1.201). Genes: ubiE (ECL_04962, A0A0H3CT98)
  a 2-demethylmenaquinol + S-adenosyl-L-methionine = a menaquinol + S-adenosyl-L-homocysteine + H(+) [RHEA:42640]
  a 2-methoxy-6-(all-trans-polyprenyl)benzene-1,4-diol + S-adenosyl-L-methionine = a 5-methoxy-2-methyl-3-(all-trans-polyprenyl)benzene-1,4-diol + S-adenosyl-L-homocysteine + H(+) [RHEA:28286]

Not placed at a step:
Member: o-succinylbenzoate synthase (EC 4.2.1.113). Genes: menC (ECL_03611, A0A0H3CPA4)
  (1R,6R)-6-hydroxy-2-succinyl-cyclohexa-2,4-diene-1-carboxylate = 2-succinylbenzoate + H2O [RHEA:10196]
Member: isochorismate synthase (EC 5.4.4.2). Genes: menF (ECL_03615, A0A0H3CNK5)
  chorismate = isochorismate [RHEA:18985]
Member: 2-succinyl-5-enolpyruvyl-6-hydroxy-3-cyclohexene-1-carboxylic-acid synthase (EC 2.2.1.9). Genes: menD (ECL_03614, A0A0H3CMP4)
  isochorismate + 2-oxoglutarate + H(+) = 5-enolpyruvoyl-6-hydroxy-2-succinyl-cyclohex-3-ene-1-carboxylate + CO2 [RHEA:25593]
Member: 2-succinyl-6-hydroxy-2,4-cyclohexadiene-1-carboxylate synthase (EC 4.2.99.20). Genes: menH (ECL_03613, A0A0H3CRJ5)
  5-enolpyruvoyl-6-hydroxy-2-succinyl-cyclohex-3-ene-1-carboxylate = (1R,6R)-6-hydroxy-2-succinyl-cyclohexa-2,4-diene-1-carboxylate + pyruvate [RHEA:25597]
Member: 1,4-dihydroxy-2-naphthoyl-CoA hydrolase (EC 3.1.2.28). Genes: menI (ECL_02386, A0A0H3CJ54)
  1,4-dihydroxy-2-naphthoyl-CoA + H2O = 1,4-dihydroxy-2-naphthoate + CoA + H(+) [RHEA:26309]
Member: 1,4-dihydroxy-2-naphthoyl-CoA synthase (EC 4.1.3.36). Genes: menB (ECL_03612, A0A0H3CPN2)
  2-succinylbenzoyl-CoA + H(+) = 1,4-dihydroxy-2-naphthoyl-CoA + H2O [RHEA:26562]

Pathway: menaquinone biosynthesis (quinol/quinone metabolism) in Enterobacter cloacae subsp. cloacae ATCC 13047.
